Dimethylallyl diphosphate biosynthesis in Pseudoprevotella muciniphila

Class: Isoprenoid biosynthesis. Proteins placed by automatic annotation (unreviewed entries).

Sub-pathway: dimethylallyl diphosphate from (2E)-4-hydroxy-3-methylbutenyl diphosphate
Step 1 of 1: 4-hydroxy-3-methylbut-2-enyl diphosphate reductase (EC 1.17.7.4). Genes: ispH (C7Y71_008855, A0A5P8E9W8)
  dimethylallyl diphosphate + 2 oxidized [2Fe-2S]-[ferredoxin] + H2O = (2E)-4-hydroxy-3-methylbut-2-enyl diphosphate + 2 reduced [2Fe-2S]-[ferredoxin] + 2 H(+) [RHEA:24825]
  isopentenyl diphosphate + 2 oxidized [2Fe-2S]-[ferredoxin] + H2O = (2E)-4-hydroxy-3-methylbut-2-enyl diphosphate + 2 reduced [2Fe-2S]-[ferredoxin] + 2 H(+) [RHEA:24488]
